Organism: Paenibacillus oryzisoli. Proteins placed by automatic annotation (unreviewed entries).

Sub-pathway: heme O from protoheme
Step 1 of 1: heme o synthase (EC 2.5.1.141). Genes: ctaB (A8708_04775, A0A198A138), ctaB (A8708_03985, A0A198A2U4)
  heme b + (2E,6E)-farnesyl diphosphate + H2O = Fe(II)-heme o + diphosphate [RHEA:28070]

Pathway: heme O biosynthesis (porphyrin-containing compound metabolism) in Paenibacillus oryzisoli.
